5-phospho-alpha-D-ribose 1-diphosphate biosynthesis in Iodidimonas gelatinilytica

Class: Metabolic intermediate biosynthesis. Proteins placed by automatic annotation (unreviewed entries).

Sub-pathway: 5-phospho-alpha-D-ribose 1-diphosphate from D-ribose 5-phosphate (route I)
Step 1 of 1: ribose-phosphate diphosphokinase (EC 2.7.6.1). Genes: prs (JCM17845_18960, A0A5A7MZ57)
  D-ribose 5-phosphate + ATP = 5-phospho-alpha-D-ribose 1-diphosphate + AMP + H(+) [RHEA:15609]

Not placed at a step:
Member: phosphopentomutase (EC 5.4.2.7). Genes: deoB (JCM17845_07190, A0A5A7MZ74)
  alpha-D-ribose 1-phosphate = D-ribose 5-phosphate [RHEA:18793]
  2-deoxy-alpha-D-ribose 1-phosphate = 2-deoxy-D-ribose 5-phosphate [RHEA:27658]
